AGORA2 Bifidobacterium animalis subsp animalis YL2: Glycine, serine, alanine, and threonine metabolism
Organism: Bifidobacterium animalis subsp animalis YL2
13 reactions and 13 genes.

1. aspartate kinase, irreversible
   L-aspartate + ATP → 4-Phospho-L-aspartate + ADP  (cytosol)
   Genes: Bifidobacterium_animalis_subsp_animalis_YL2__.RAST.CDS.413 or Bifidobacterium_animalis_subsp_animalis_YL2__.RAST.CDS.412

2. aspartate-semialdehyde dehydrogenase, EC 1.2.1.11
   L-Aspartate 4-semialdehyde + Nicotinamide adenine dinucleotide phosphate + hydrogenphosphate ⇌ 4-Phospho-L-aspartate + proton + Nicotinamide adenine dinucleotide phosphate - reduced  (cytosol)
   Genes: Bifidobacterium_animalis_subsp_animalis_YL2__.RAST.CDS.411

3. glycine cleavage complex, EC 2.1.2.10
   S-Aminomethyldihydrolipoylprotein + 5,6,7,8-Tetrahydrofolate → Dihydrolipolprotein + 5,10-Methylenetetrahydrofolate + Ammonium  (cytosol)
   Genes: unknown gene and Bifidobacterium_animalis_subsp_animalis_YL2__.RAST.CDS.976

4. glycine-cleavage complex, EC 1.8.1.4
   Dihydrolipolprotein + Nicotinamide adenine dinucleotide → proton + Lipoylprotein + Nicotinamide adenine dinucleotide - reduced  (cytosol)
   Genes: Bifidobacterium_animalis_subsp_animalis_YL2__.RAST.CDS.1618 or (unknown gene and Bifidobacterium_animalis_subsp_animalis_YL2__.RAST.CDS.976) or unknown genes and Bifidobacterium_animalis_subsp_animalis_YL2__.RAST.CDS.976)

5. homoserine dehydrogenase (NADH), EC 1.1.1.3
   L-homoserine + Nicotinamide adenine dinucleotide ⇌ L-Aspartate 4-semialdehyde + proton + Nicotinamide adenine dinucleotide - reduced  (cytosol)
   Genes: Bifidobacterium_animalis_subsp_animalis_YL2__.RAST.CDS.882

6. homoserine dehydrogenase (NADPH), EC 1.1.1.3
   L-homoserine + Nicotinamide adenine dinucleotide phosphate ⇌ L-Aspartate 4-semialdehyde + proton + Nicotinamide adenine dinucleotide phosphate - reduced  (cytosol)
   Genes: Bifidobacterium_animalis_subsp_animalis_YL2__.RAST.CDS.882

7. homoserine kinase, EC 2.7.1.39
   ATP + L-homoserine → ADP + proton + O-phosphonato-L-homoserine(2-)  (cytosol)
   Genes: Bifidobacterium_animalis_subsp_animalis_YL2__.RAST.CDS.883

8. Threonine Synthase, EC 4.2.3.1
   Water + O-phosphonato-L-homoserine(2-) → hydrogenphosphate + L-threonine  (cytosol)
   Genes: Bifidobacterium_animalis_subsp_animalis_YL2__.RAST.CDS.1583

9. Threonine aldolase
   L-threonine → Acetaldehyde + Glycine  (cytosol)
   Genes: Bifidobacterium_animalis_subsp_animalis_YL2__.RAST.CDS.1706

10. L-Threonine Deaminase, EC 4.3.1.19
   L-threonine → 2-Oxobutanoate + Ammonium  (cytosol)
   Genes: Bifidobacterium_animalis_subsp_animalis_YL2__.RAST.CDS.677

11. 3-Phospho-D-glycerateNAD+ 2-oxidoreductase, EC 1.1.1.95
   3-Phospho-D-glycerate + Nicotinamide adenine dinucleotide ⇌ 3-phosphonatooxypyruvate(3-) + proton + Nicotinamide adenine dinucleotide - reduced  (cytosol)
   Genes: Bifidobacterium_animalis_subsp_animalis_YL2__.RAST.CDS.1129

12. Phosphoserine Transaminase, EC 2.6.1.52
   3-phosphonatooxypyruvate(3-) + L-glutamate → 2-Oxoglutarate + O-Phospho-L-serine  (cytosol)
   Genes: Bifidobacterium_animalis_subsp_animalis_YL2__.RAST.CDS.147

13. Phosphoserine Phosphatase (L-Serine), EC 3.1.3.3
   Water + O-Phospho-L-serine → hydrogenphosphate + L-serine  (cytosol)
   Genes: Bifidobacterium_animalis_subsp_animalis_YL2__.RAST.CDS.1684

Genes: Bifidobacterium_animalis_subsp_animalis_YL2__.RAST.CDS.411, Bifidobacterium_animalis_subsp_animalis_YL2__.RAST.CDS.413, Bifidobacterium_animalis_subsp_animalis_YL2__.RAST.CDS.412, Bifidobacterium_animalis_subsp_animalis_YL2__.RAST.CDS.976, Bifidobacterium_animalis_subsp_animalis_YL2__.RAST.CDS.1618, Bifidobacterium_animalis_subsp_animalis_YL2__.RAST.CDS.882, Bifidobacterium_animalis_subsp_animalis_YL2__.RAST.CDS.883, Bifidobacterium_animalis_subsp_animalis_YL2__.RAST.CDS.1129, Bifidobacterium_animalis_subsp_animalis_YL2__.RAST.CDS.147, Bifidobacterium_animalis_subsp_animalis_YL2__.RAST.CDS.1684, Bifidobacterium_animalis_subsp_animalis_YL2__.RAST.CDS.1706, Bifidobacterium_animalis_subsp_animalis_YL2__.RAST.CDS.677, Bifidobacterium_animalis_subsp_animalis_YL2__.RAST.CDS.1583